Glycolysis in Cupriavidus plantarum

Class: Carbohydrate degradation. Proteins placed by automatic annotation (unreviewed entries).

Sub-pathway: D-glyceraldehyde 3-phosphate and glycerone phosphate from D-glucose
Step 2 of 4: glucose-6-phosphate isomerase (EC 5.3.1.9). Genes: pgi (C7419_1011016, A0A316EWQ5)
  alpha-D-glucose 6-phosphate = beta-D-fructose 6-phosphate [RHEA:11816]
Step 4 of 4: fructose-bisphosphate aldolase (EC 4.1.2.13). Genes: C7419_1012300 (A0A316F2J9)
  beta-D-fructose 1,6-bisphosphate = D-glyceraldehyde 3-phosphate + dihydroxyacetone phosphate [RHEA:14729]

Sub-pathway: D-glyceraldehyde 3-phosphate from glycerone phosphate
Step 1 of 1: triose-phosphate isomerase (EC 5.3.1.1). Genes: tpiA (C7419_1011914, A0A316F0K4)
  D-glyceraldehyde 3-phosphate = dihydroxyacetone phosphate [RHEA:18585]

Sub-pathway: pyruvate from D-glyceraldehyde 3-phosphate
Step 2 of 5: phosphoglycerate kinase (EC 2.7.2.3). Genes: pgk (C7419_1012302, A0A316F0C2)
  (2R)-3-phosphoglycerate + ATP = (2R)-3-phospho-glyceroyl phosphate + ADP [RHEA:14801]
Step 3 of 5: phosphoglycerate mutase (2,3-diphosphoglycerate-dependent) (EC 5.4.2.11); phosphoglycerate mutase (2,3-diphosphoglycerate-independent) (EC 5.4.2.12). Genes: gpmA (C7419_1012553, A0A316F154)
  (2R)-2-phosphoglycerate = (2R)-3-phosphoglycerate [RHEA:15901]
Step 4 of 5: phosphopyruvate hydratase (EC 4.2.1.11). Genes: eno (C7419_1011792, A0A316F1B5)
  (2R)-2-phosphoglycerate = phosphoenolpyruvate + H2O [RHEA:10164]
Step 5 of 5: pyruvate kinase (EC 2.7.1.40). Genes: C7419_10885 (A0A316EK16), C7419_10456 (A0A316EQX4), C7419_1012301 (A0A316F1S5)
  pyruvate + ATP = phosphoenolpyruvate + ADP + H(+) [RHEA:18157]
